MapMan bin: Protein biosynthesis > mRNA quality control > NMD Nonsense-Mediated Decay > effector protein (UPF1)
Species: Tarenaya hassleriana
Database: MapMan bin assignment (PLAZA 5.0)
Identifier: 17.3.2.3
Parent bin: Protein biosynthesis > mRNA quality control > NMD Nonsense-Mediated Decay

Genes assigned to this bin (2):
- THA.LOC104798343
- THA.LOC104806689
